A KEGG organism pathway
Organism: Chryseobacterium sp. StRB126 (Prokaryotes > Bacteria > Bacteroidota > Chryseobacterium)
Genes are placed on KEGG's reference pathway by orthology. The organism may not use every step.

Reaction sequence 1 (genes listed for only part of it):
1) Geranylgeranyl diphosphate => Prephytoene diphosphate. 2 Geranylgeranyl diphosphate <=> Diphosphate + Prephytoene diphosphate (R02065, EC 2.5.1.32). Catalysed by 15-cis-phytoene synthase: crtB (CHSO_3059).
2) Prephytoene diphosphate => 15-cis-Phytoene. Prephytoene diphosphate <=> Diphosphate + 15-cis-Phytoene (R04218, EC 2.5.1.32). Catalysed by 15-cis-phytoene synthase: crtB.
3) 15-cis-Phytoene => 15,9'-dicis-Phytofluene. Reaction R09653. No gene is listed for this step.
4) 15,9'-dicis-Phytofluene => 9,15,9'-tricis-zeta-Carotene. Reaction R09654. No gene is listed for this step.
5) 9,15,9'-tricis-zeta-Carotene => 9,9'-dicis-zeta-Carotene. Reaction R09655. No gene is listed for this step.
6) 9,9'-dicis-zeta-Carotene => 7,9,9'-tricis-Neurosporene. Reaction R09656. No gene is listed for this step.
7) 7,9,9'-tricis-Neurosporene => 7,9,7',9'-tetracis-Lycopene. Reaction R09658. No gene is listed for this step.
8) 7,9,7',9'-tetracis-Lycopene => Lycopene. Reaction R07512. No gene is listed for this step.
9) From the product of step 2: 15-cis-Phytoene => all-trans-Phytofluene. 15-cis-Phytoene + Acceptor <=> all-trans-Phytofluene + Reduced acceptor (R09692, EC 1.3.99.28, 1.3.99.29, 1.3.99.31). Catalysed by phytoene desaturase: crtI (CHSO_3060).
10) all-trans-Phytofluene => all-trans-zeta-Carotene. all-trans-Phytofluene + Acceptor <=> all-trans-zeta-Carotene + Reduced acceptor (R04787, EC 1.3.99.28, 1.3.99.29, 1.3.99.31). Catalysed by phytoene desaturase: crtI.
11) all-trans-zeta-Carotene => all-trans-Neurosporene. all-trans-zeta-Carotene + Reduced acceptor + Oxygen <=> all-trans-Neurosporene + 2 H2O + Acceptor (R04798, EC 1.3.99.26, 1.3.99.28, 1.3.99.31). Catalysed by phytoene desaturase: crtI.
12) all-trans-Neurosporene => Lycopene. all-trans-Neurosporene + Reduced acceptor + Oxygen <=> Lycopene + Acceptor + 2 H2O (R04800, EC 1.3.99.26, 1.3.99.31). Catalysed by phytoene desaturase: crtI.

Reaction sequence 2 (genes listed for only part of it):
1) Lycopene => gamma-Carotene. Reaction R05341. No gene is listed for this step.
2) gamma-Carotene => beta-Carotene. Reaction R03824. No gene is listed for this step.
3) beta-Carotene => beta-Cryptoxanthin. beta-Carotene + 2 Reduced ferredoxin + H+ + Oxygen <=> beta-Cryptoxanthin + 2 Oxidized ferredoxin + H2O (R07558, EC 1.14.15.24). Catalysed by beta-carotene 3-hydroxylase: crtZ (CHSO_3057).
4) beta-Cryptoxanthin => Zeaxanthin. beta-Cryptoxanthin + 2 Reduced ferredoxin + H+ + Oxygen <=> Zeaxanthin + 2 Oxidized ferredoxin + H2O (R07559, EC 1.14.15.24). Catalysed by beta-carotene 3-hydroxylase: crtZ.

Further reactions:
- alpha-Carotene => Zeinoxanthin. alpha-Carotene + 2 Reduced ferredoxin + H+ + Oxygen <=> Zeinoxanthin + 2 Oxidized ferredoxin + H2O (R07530, EC 1.14.15.24). Catalysed by beta-carotene 3-hydroxylase: crtZ.
- Canthaxanthin => Phoenicoxanthin. Canthaxanthin + 2 Reduced ferredoxin + H+ + Oxygen <=> Phoenicoxanthin + 2 Oxidized ferredoxin + H2O (R07568, EC 1.14.15.24). Catalysed by beta-carotene 3-hydroxylase: crtZ.
- Phoenicoxanthin => Astaxanthin. Phoenicoxanthin + 2 Reduced ferredoxin + H+ + Oxygen <=> Astaxanthin + 2 Oxidized ferredoxin + H2O (R07572, EC 1.14.15.24). Catalysed by beta-carotene 3-hydroxylase: crtZ.
- Prephytoene diphosphate => 15-cis-Phytoene. Prephytoene diphosphate <=> all-trans-Phytoene + Diphosphate (R07270, EC 2.5.1.32). Catalysed by 15-cis-phytoene synthase: crtB.
- alpha-Cryptoxanthin => Lutein. alpha-Cryptoxanthin + 2 Reduced ferredoxin + H+ + Oxygen <=> Lutein + 2 Oxidized ferredoxin + H2O (R07851, EC 1.14.15.24). Catalysed by beta-carotene 3-hydroxylase: crtZ.
- Echinenone => 3'-Hydroxyechinenone. Echinenone + 2 Reduced ferredoxin + H+ + Oxygen <=> 3'-Hydroxyechinenone + 2 Oxidized ferredoxin + H2O (R07561, EC 1.14.15.24). Catalysed by beta-carotene 3-hydroxylase: crtZ.
- 3'-Hydroxyechinenone => Adonixanthin. 3'-Hydroxyechinenone + 2 Reduced ferredoxin + H+ + Oxygen <=> Adonixanthin + 2 Oxidized ferredoxin + H2O (R07569, EC 1.14.15.24). Catalysed by beta-carotene 3-hydroxylase: crtZ.
- Echinenone => 3-Hydroxyechinenone. Echinenone + 2 Reduced ferredoxin + H+ + Oxygen <=> 3-Hydroxyechinenone + 2 Oxidized ferredoxin + H2O (R07562, EC 1.14.15.24). Catalysed by beta-carotene 3-hydroxylase: crtZ.
- 3-Hydroxyechinenone => Adonixanthin. 3-Hydroxyechinenone + 2 Reduced ferredoxin + H+ + Oxygen <=> Adonixanthin + 2 Oxidized ferredoxin + H2O (R07570, EC 1.14.15.24). Catalysed by beta-carotene 3-hydroxylase: crtZ.

This pathway is Carotenoid biosynthesis - Chryseobacterium sp. StRB126.
KEGG pathway chz00906
Class: Metabolism > Metabolism of terpenoids and polyketides

Modules complete in this genome:
- Lycopene biosynthesis, geranylgeranyl-PP => lycopene (M00097)
